Tetrahydrofolate interconversion in Cryptosporidium parvum Iowa II

Class: One-carbon metabolism. Proteins placed by automatic annotation (unreviewed entries).

Member: glycine hydroxymethyltransferase (EC 2.1.2.1). Genes: cgd8_2610 (Q5CVV8)
  (6R)-5,10-methylene-5,6,7,8-tetrahydrofolate + glycine + H2O = (6S)-5,6,7,8-tetrahydrofolate + L-serine [RHEA:15481]
Other members. Genes: cgd8_2580 (Q5CVW1)
